Organism: Clostridium cylindrosporum DSM 605. Proteins placed by automatic annotation (unreviewed entries).

Member: glycerol-3-phosphate dehydrogenase [NAD(P)(+)] (EC 1.1.1.94); glycerol-3-phosphate dehydrogenase (NAD(+)) (EC 1.1.1.8). Genes: gpsA (CLCY_2c01870, A0A0J8D6E6)
  sn-glycerol 3-phosphate + NAD(+) = dihydroxyacetone phosphate + NADH + H(+) [RHEA:11092]
  sn-glycerol 3-phosphate + NADP(+) = dihydroxyacetone phosphate + NADPH + H(+) [RHEA:11096]

Pathway: glycerophospholipid metabolism (membrane lipid metabolism) in Clostridium cylindrosporum DSM 605.
